Exopolysaccharide biosynthesis - Longicatena caecimuris
KEGG pathway lcg00543
Organism: Longicatena caecimuris (Prokaryotes > Bacteria > other Bacillota > Longicatena)
Genes are placed on KEGG's reference pathway by orthology. The organism may not use every step.
Class: Metabolism > Glycan biosynthesis and metabolism

Extracellular polysaccharides or exopolysaccharides (EPS) are diverse macromolecules synthesized by microorganisms and secreted into the surrounding environment. Major parts of biofilms for bacterial communities are formed by exopolysaccharides, such as colonic acid, alginate, Psl polysaccharide, poly-N-acetyl-glucosamine and vibrio polysaccharide. Other examples of EPSs include amylovoran and stewartan in plant-pathogenic bacteria, as well as industrially used xanthan.

## Genes
L3BBH23_17530: glycosyl transferase [K13684; EC 2.4.-.-]
L3BBH23_00950: undecaprenyl/decaprenyl-phosphate alpha-N-acetylglucosaminyl 1-phosphate transferase [K02851; EC 2.7.8.33, 2.7.8.35]
L3BBH23_06320: alginate O-acetyltransferase [K19294]
cysE (L3BBH23_18200): serine acetyltransferase [K00640; EC 2.3.1.30]
